Isopentenyl diphosphate biosynthesis via DXP pathway in Acinetobacter populi

Class: Isoprenoid biosynthesis. Proteins placed by automatic annotation (unreviewed entries).

Sub-pathway: isopentenyl diphosphate from 1-deoxy-D-xylulose 5-phosphate
Step 1 of 6: 1-deoxy-D-xylulose-5-phosphate reductoisomerase (EC 1.1.1.267). Genes: dxr (CAP51_15055, A0A1Z9YV18)
  2-C-methyl-D-erythritol 4-phosphate + NADP(+) = 1-deoxy-D-xylulose 5-phosphate + NADPH + H(+) [RHEA:13717]
Step 2 of 6: 2-C-methyl-D-erythritol 4-phosphate cytidylyltransferase (EC 2.7.7.60). Genes: ispD (CAP51_10190, A0A1Z9YXW3)
  2-C-methyl-D-erythritol 4-phosphate + CTP + H(+) = 4-CDP-2-C-methyl-D-erythritol + diphosphate [RHEA:13429]
Step 3 of 6: 4-(cytidine 5'-diphospho)-2-C-methyl-D-erythritol kinase (EC 2.7.1.148). Genes: ispE (CAP51_16095, A0A1Z9YU47)
  4-CDP-2-C-methyl-D-erythritol + ATP = 4-CDP-2-C-methyl-D-erythritol 2-phosphate + ADP + H(+) [RHEA:18437]
Step 4 of 6: 2-C-methyl-D-erythritol 2,4-cyclodiphosphate synthase (EC 4.6.1.12). Genes: ispF (CAP51_10130, A0A1Z9YXU1)
  4-CDP-2-C-methyl-D-erythritol 2-phosphate = 2-C-methyl-D-erythritol 2,4-cyclic diphosphate + CMP [RHEA:23864]
Step 5 of 6: (E)-4-hydroxy-3-methylbut-2-enyl-diphosphate synthase (flavodoxin) (EC 1.17.7.3). Genes: ispG (CAP51_03855, A0A1Z9Z2U7)
  (2E)-4-hydroxy-3-methylbut-2-enyl diphosphate + oxidized [flavodoxin] + H2O + 2 H(+) = 2-C-methyl-D-erythritol 2,4-cyclic diphosphate + reduced [flavodoxin] [RHEA:43604]
Step 6 of 6: 4-hydroxy-3-methylbut-2-enyl diphosphate reductase (EC 1.17.7.4). Genes: ispH (CAP51_11525, A0A1Z9YWG4)
  isopentenyl diphosphate + 2 oxidized [2Fe-2S]-[ferredoxin] + H2O = (2E)-4-hydroxy-3-methylbut-2-enyl diphosphate + 2 reduced [2Fe-2S]-[ferredoxin] + 2 H(+) [RHEA:24488]
  dimethylallyl diphosphate + 2 oxidized [2Fe-2S]-[ferredoxin] + H2O = (2E)-4-hydroxy-3-methylbut-2-enyl diphosphate + 2 reduced [2Fe-2S]-[ferredoxin] + 2 H(+) [RHEA:24825]
